CDP-diacylglycerol biosynthesis in Thiopseudomonas denitrificans

Class: Phospholipid metabolism. Proteins placed by automatic annotation (unreviewed entries).

Sub-pathway: CDP-diacylglycerol from sn-glycerol 3-phosphate
Step 3 of 3: phosphatidate cytidylyltransferase (EC 2.7.7.41). Genes: DFQ45_102255 (A0A4V3D5C9)
  a 1,2-diacyl-sn-glycero-3-phosphate + CTP + H(+) = a CDP-1,2-diacyl-sn-glycerol + diphosphate [RHEA:16229]
